Glycine cleavage in Acidilobus saccharovorans 345-15

Genome GCF_000144915.1 (Crenarchaeota); 5 of 5 orthologous groups present.

- GcvP1, Glycine cleavage system protein P (pyridoxal-binding), N-terminal domain (COG0403; EC 1.4.4.2): ASAC_RS01810 (WP_013266272.1, 464 aa)
  N(6)-[(R)-lipoyl]-L-lysyl-[glycine-cleavage complex H protein] + glycine + H(+) = N(6)-[(R)-S(8)-aminomethyldihydrolipoyl]-L-lysyl-[glycine-cleavage complex H protein] + CO2
- GcvP2, Glycine cleavage system protein P (pyridoxal-binding), C-terminal domain (COG1003; EC 1.4.4.2): ASAC_RS01805 (WP_013266271.1, 521 aa)
  N(6)-[(R)-lipoyl]-L-lysyl-[glycine-cleavage complex H protein] + glycine + H(+) = N(6)-[(R)-S(8)-aminomethyldihydrolipoyl]-L-lysyl-[glycine-cleavage complex H protein] + CO2
- GcvT, Glycine cleavage system protein T (aminomethyltransferase) (COG0404; EC 2.1.2.10): ASAC_RS02910 (WP_048812761.1, 372 aa)
  N(6)-[(R)-S(8)-aminomethyldihydrolipoyl]-L-lysyl-[protein] + (6S)-5,6,7,8-tetrahydrofolate = N(6)-[(R)-dihydrolipoyl]-L-lysyl-[protein] + (6R)-5,10-methylene-5,6,7,8-tetrahydrofolate + NH4(+)
- GcvH, Glycine cleavage system protein H (lipoate-binding) (COG0509): ASAC_RS07315 (WP_013267362.1, 141 aa)
- Lpd, Dihydrolipoyl dehydrogenase (COG1249; EC 1.8.1.4): ASAC_RS05380 (WP_013266980.1, 462 aa), ASAC_RS06950 (WP_048812886.1, 459 aa)
  N(6)-[(R)-dihydrolipoyl]-L-lysyl-[protein] + NAD(+) = N(6)-[(R)-lipoyl]-L-lysyl-[protein] + NADH + H(+)
